Organism: Chryseobacterium soldanellicola. Proteins placed by automatic annotation (unreviewed entries).

Other members. Genes: lspA (SAMN05421664_1897, A0A1H1BJU6)

Pathway: lipoprotein biosynthesis (signal peptide cleavage) (protein modification) in Chryseobacterium soldanellicola.
